A KEGG organism pathway
Organism: Arachidicoccus ginsenosidimutans (Prokaryotes > Bacteria > Bacteroidota > Arachidicoccus)
Genes are placed on KEGG's reference pathway by orthology. The organism may not use every step.
Only part of this genome's gene assignments is listed here.

Reaction sequence 1
Step 1: alpha-D-Glucose => alpha-D-Glucose 6-phosphate. ATP + alpha-D-Glucose <=> ADP + alpha-D-Glucose 6-phosphate (R01786, EC 2.7.1.2). Catalysed by glucokinase: A9P82_04570. Alternatively: Polyphosphate + alpha-D-Glucose <=> Polyphosphate + alpha-D-Glucose 6-phosphate (R02189, EC 2.7.1.63). Catalysed by polyphosphate glucokinase: A9P82_09330.
Step 2: alpha-D-Glucose 6-phosphate <=> D-Fructose 6-phosphate (R13199, EC 5.3.1.9). Catalysed by glucose-6-phosphate isomerase: A9P82_02675.
Step 3: D-Fructose 6-phosphate => D-Fructose 1,6-bisphosphate. ATP + D-Fructose 6-phosphate <=> ADP + D-Fructose 1,6-bisphosphate (R00756, EC 2.7.1.11). Catalysed by 6-phosphofructokinase 1: A9P82_07515.
Step 4: D-Fructose 1,6-bisphosphate <=> Glycerone phosphate + D-Glyceraldehyde 3-phosphate (R01068, EC 4.1.2.13). Catalysed by fructose-bisphosphate aldolase, class II: A9P82_01565; fructose-bisphosphate aldolase, class I: A9P82_00615.
Step 5: Glycerone phosphate <=> D-Glyceraldehyde 3-phosphate. D-Glyceraldehyde 3-phosphate <=> Glycerone phosphate (R01015, EC 5.3.1.1). Catalysed by triosephosphate isomerase (TIM): A9P82_12580.
Step 6: D-Glyceraldehyde 3-phosphate <=> 3-Phospho-D-glyceroyl phosphate. D-Glyceraldehyde 3-phosphate + Orthophosphate + NAD+ <=> 3-Phospho-D-glyceroyl phosphate + NADH + H+ (R01061, EC 1.2.1.12). Catalysed by glyceraldehyde 3-phosphate dehydrogenase (phosphorylating): A9P82_07885, A9P82_11060.
Step 7: 3-Phospho-D-glyceroyl phosphate <=> 3-Phospho-D-glycerate. ATP + 3-Phospho-D-glycerate <=> ADP + 3-Phospho-D-glyceroyl phosphate (R01512, EC 2.7.2.3). Catalysed by phosphoglycerate kinase: pgk (A9P82_13475).
Step 8: 3-Phospho-D-glycerate <=> 2-Phospho-D-glycerate. 2-Phospho-D-glycerate <=> 3-Phospho-D-glycerate (R01518, EC 5.4.2.12). Catalysed by 2,3-bisphosphoglycerate-independent phosphoglycerate mutase: A9P82_03730.
Step 9: 2-Phospho-D-glycerate <=> Phosphoenolpyruvate. 2-Phospho-D-glycerate <=> Phosphoenolpyruvate + H2O (R00658, EC 4.2.1.11). Catalysed by enolase 1/2/3: A9P82_05025, A9P82_06400.
Step 10: Phosphoenolpyruvate => Pyruvate. ATP + Pyruvate <=> ADP + Phosphoenolpyruvate (R00200, EC 2.7.1.40). Catalysed by pyruvate kinase: A9P82_07510.

Reaction sequence 2
Step 1: Oxaloacetate => Phosphoenolpyruvate. ATP + Oxaloacetate <=> ADP + Phosphoenolpyruvate + CO2 (R00341, EC 4.1.1.49). Catalysed by phosphoenolpyruvate carboxykinase (ATP): A9P82_04295.
Step 2: Phosphoenolpyruvate <=> 2-Phospho-D-glycerate. Reaction R00658 (A9P82_05025, A9P82_06400), as in step 9 of reaction sequence 1.
Step 3: 2-Phospho-D-glycerate <=> 3-Phospho-D-glycerate. Reaction R01518 (A9P82_03730), as in step 8 of reaction sequence 1.
Step 4: 3-Phospho-D-glycerate <=> 3-Phospho-D-glyceroyl phosphate. Reaction R01512 (pgk), as in step 7 of reaction sequence 1.
Step 5: 3-Phospho-D-glyceroyl phosphate <=> D-Glyceraldehyde 3-phosphate. Reaction R01061 (A9P82_07885, A9P82_11060), as in step 6 of reaction sequence 1.
Step 6: D-Glyceraldehyde 3-phosphate <=> Glycerone phosphate. Reaction R01015 (A9P82_12580), as in step 5 of reaction sequence 1.
Step 7: Glycerone phosphate + D-Glyceraldehyde 3-phosphate <=> D-Fructose 1,6-bisphosphate. Reaction R01068 (A9P82_01565, A9P82_00615), as in step 4 of reaction sequence 1.
Step 8: D-Fructose 1,6-bisphosphate => D-Fructose 6-phosphate. D-Fructose 1,6-bisphosphate + H2O <=> D-Fructose 6-phosphate + Orthophosphate (R00762, EC 3.1.3.11). Catalysed by fructose-1,6-bisphosphatase I: A9P82_04290.

Reaction sequence 3
Step 1: Pyruvate + Thiamin diphosphate => 2-(alpha-Hydroxyethyl)thiamine diphosphate. Pyruvate + Thiamin diphosphate <=> 2-(alpha-Hydroxyethyl)thiamine diphosphate + CO2 (R00014, EC 1.2.4.1). Catalysed by pyruvate dehydrogenase E1 component subunit alpha: A9P82_03620; pyruvate dehydrogenase E1 component subunit beta: A9P82_07330.
Step 2: 2-(alpha-Hydroxyethyl)thiamine diphosphate + Enzyme N6-(lipoyl)lysine <=> [Dihydrolipoyllysine-residue acetyltransferase] S-acetyldihydrolipoyllysine + Thiamin diphosphate (R03270, EC 1.2.4.1). Catalysed by pyruvate dehydrogenase E1 component subunit alpha: A9P82_03620; pyruvate dehydrogenase E1 component subunit beta: A9P82_07330.
Step 3: [Dihydrolipoyllysine-residue acetyltransferase] S-acetyldihydrolipoyllysine <=> Acetyl-CoA + Enzyme N6-(dihydrolipoyl)lysine. Acetyl-CoA + Enzyme N6-(dihydrolipoyl)lysine <=> CoA + [Dihydrolipoyllysine-residue acetyltransferase] S-acetyldihydrolipoyllysine (R02569, EC 2.3.1.12). Catalysed by pyruvate dehydrogenase E2 component (dihydrolipoyllysine-residue acetyltransferase): A9P82_06900.
- Alternative to steps 1-3: Pyruvate => Acetyl-CoA. Pyruvate + CoA + NAD+ <=> Acetyl-CoA + CO2 + NADH + H+ (R00209, EC 1.2.1.104). Catalysed by pyruvate dehydrogenase E1 component subunit alpha: A9P82_03620; pyruvate dehydrogenase E1 component subunit beta: A9P82_07330; dihydrolipoyl dehydrogenase: A9P82_03070; pyruvate dehydrogenase E2 component (dihydrolipoyllysine-residue acetyltransferase): A9P82_06900.
Step 4: Enzyme N6-(dihydrolipoyl)lysine <=> Enzyme N6-(lipoyl)lysine. Enzyme N6-(dihydrolipoyl)lysine + NAD+ <=> Enzyme N6-(lipoyl)lysine + NADH + H+ (R07618, EC 1.8.1.4). Catalysed by dihydrolipoyl dehydrogenase: A9P82_03070.

Further reactions
- alpha-D-Glucose <=> beta-D-Glucose (R01602, EC 5.1.3.3). Catalysed by aldose 1-epimerase: A9P82_05625, A9P82_07845, A9P82_12625.
- beta-D-Glucose => beta-D-Glucose 6-phosphate. ATP + beta-D-Glucose <=> ADP + beta-D-Glucose 6-phosphate (R01600, EC 2.7.1.2). Catalysed by glucokinase: A9P82_04570.
- beta-D-Glucose => beta-D-Glucose 6-phosphate. Polyphosphate + beta-D-Glucose <=> Polyphosphate + beta-D-Glucose 6-phosphate (R02187, EC 2.7.1.63). Catalysed by polyphosphate glucokinase: A9P82_09330.
- alpha-D-Glucose 6-phosphate <=> beta-D-Glucose 6-phosphate (R02739, EC 5.3.1.9). Catalysed by glucose-6-phosphate isomerase: A9P82_02675.
- alpha-D-Glucose 6-phosphate <=> beta-D-Fructose 6-phosphate (R02740, EC 5.3.1.9). Catalysed by glucose-6-phosphate isomerase: A9P82_02675.
- Acetate => Acetyl-CoA. ATP + Acetate + CoA <=> AMP + Diphosphate + Acetyl-CoA (R00235, EC 6.2.1.1). Catalysed by acetyl-CoA synthetase: A9P82_11700.
- Acetaldehyde <=> Acetate. Acetaldehyde + NAD+ + H2O <=> Acetate + NADH + H+ (R00710, EC 1.2.1.3). Catalysed by aldehyde dehydrogenase (NAD+): A9P82_04085.
- Ethanol <=> Acetaldehyde. Ethanol + NADP+ <=> Acetaldehyde + NADPH + H+ (R00746, EC 1.1.1.2). Catalysed by alcohol dehydrogenase (NADP+): A9P82_04935.
- D-Glucose 1-phosphate => alpha-D-Glucose. D-Glucose 1-phosphate + H2O <=> alpha-D-Glucose + Orthophosphate (R00947, EC 3.1.3.10). Catalysed by glucose-1-phosphatase: A9P82_11290.
- D-Glucose 1-phosphate <=> alpha-D-Glucose 6-phosphate (R00959, EC 5.4.2.2). Catalysed by phosphoglucomutase: A9P82_15125.

Name of this pathway: Glycolysis / Gluconeogenesis - Arachidicoccus ginsenosidimutans
KEGG pathway arb00010
Class: Metabolism > Carbohydrate metabolism

Modules complete in this genome
- Glycolysis, core module involving three-carbon compounds (M00002)
- Gluconeogenesis, oxaloacetate => fructose-6P (M00003)
- Glycolysis (Embden-Meyerhof pathway), glucose => pyruvate (M00001)
- Pyruvate oxidation, pyruvate => acetyl-CoA (M00307)
